Organism: Clostridium porci. Proteins placed by automatic annotation (unreviewed entries).

Sub-pathway: L-asparagine from L-aspartate (ammonia route)
Step 1 of 1: aspartate--ammonia ligase (EC 6.3.1.1). Genes: asnA (FYJ39_02495, A0A7X2NIQ7)
  L-aspartate + NH4(+) + ATP = L-asparagine + AMP + diphosphate + H(+) [RHEA:11372]

Pathway: L-asparagine biosynthesis (amino-acid biosynthesis) in Clostridium porci.
